Organism: Thermoclostridium stercorarium subsp. stercorarium DSM 8532. Proteins placed by automatic annotation (unreviewed entries).

Sub-pathway: UDP from UMP (UMPK route)
Step 1 of 1: UMP kinase (EC 2.7.4.22). Genes: pyrH (Cst_c13690, L7VJR8)
  UMP + ATP = UDP + ADP [RHEA:24400]

Sub-pathway: CTP from UDP
Step 2 of 2: CTP synthase (glutamine hydrolyzing) (EC 6.3.4.2). Genes: pyrG (Cst_c17760, L7VQT8)
  UTP + L-glutamine + ATP + H2O = CTP + L-glutamate + ADP + phosphate + 2 H(+) [RHEA:26426]
  L-glutamine + H2O = L-glutamate + NH4(+) [RHEA:15889]
  UTP + NH4(+) + ATP = CTP + ADP + phosphate + 2 H(+) [RHEA:16597]

Pathway: CTP biosynthesis via de novo pathway (pyrimidine metabolism) in Thermoclostridium stercorarium subsp. stercorarium DSM 8532.
